# Glyat
Organism: Rattus norvegicus (translated from human by orthology)
Identifier: A0A0G2JWI5

Regulation collected from pathway and interaction resources:
Transcription factors without a cited paper, each induces transcription of Glyat: Srebf1 [TFactS]
Binding partners, no direction known: A6KT36 [HPRD, SPIKE; PMID 16169070]; Ptn [HPRD, SPIKE; PMID 16169070, 16713569]